Coenzyme F0 biosynthesis in Pseudovibrio denitrificans

Class: Cofactor biosynthesis. Proteins placed by automatic annotation (unreviewed entries).

Member: 7,8-didemethyl-8-hydroxy-5-deazariboflavin synthase (EC 4.3.1.32). Genes: SAMN05444141_101436 (A0A1I6XUW2)
  5-amino-5-(4-hydroxybenzyl)-6-(D-ribitylimino)-5,6-dihydrouracil + S-adenosyl-L-methionine = 7,8-didemethyl-8-hydroxy-5-deazariboflavin + 5'-deoxyadenosine + L-methionine + NH4(+) + H(+) [RHEA:55204]
